AGORA2 Acinetobacter junii CIP 64 5: Biotin metabolism
Organism: Acinetobacter junii CIP 64 5
15 reactions and 8 genes.

reaction | equation | compartment | EC | gene rule | PMID
AOXSr: 8-amino-7-oxononanoate synthase | L-alanine + proton + Pimeloyl-CoA <-> 8-Amino-7-oxononanoate + Carbon dioxide + Coenzyme A | cytosol | 2.3.1.47 | - | -
AMAOTr: adenosylmethionine-8-amino-7-oxononanoate transaminase | 8-Amino-7-oxononanoate + S-Adenosyl-L-methionine <-> S-Adenosyl-4-methylthio-2-oxobutanoate + 7,8-Diaminononanoate | cytosol | 2.6.1.62 | 1217664.3.781.peg | -
DBTS: dethiobiotin synthase | ATP + Carbon dioxide + 7,8-Diaminononanoate -> ADP + Dethiobiotin + 3 proton + hydrogenphosphate | cytosol | 6.3.3.3 | 1217664.3.778.peg | -
BTS4: Biotin synthase | S-Adenosyl-L-methionine + Dethiobiotin + Sulfur -> Biotin + 5-Deoxyadenosine + proton + L-methionine | cytosol | 2.8.1.6 | 1217664.3.1164.peg | -
BTNCLi: biotin-carboxyl-carrier-protein:carbon-dioxide ligase (ADP-forming) | Holocarboxylase (biotin covalent bound to Lys residue of apoC) + ATP + Bicarbonate -> ADP + Carboxybiotin-carboxyl-carrier protein + proton + hydrogenphosphate | cytosol | - | (unknown gene and (F948_RS06230 or F948_RS01560) and unknown gene and (F948_RS01560 or F948_RS06225)) or WP_004965262.1 | -
MALCOAMT: Malonyl-CoA methyltransferase BioC | S-Adenosyl-L-methionine + Malonyl-CoA -> S-Adenosyl-L-homocysteine + Malonyl-CoA methyl ester | cytosol | 2.1.1.197 | - | -
MALCOACD: Malonyl-CoA condensation catalyzed by FabH | proton + Malonyl-[acyl-carrier protein] + Malonyl-CoA methyl ester -> 3-ketoglutaryl-ACP methyl ester + Carbon dioxide + Coenzyme A | cytosol | - | - | -
3OAACPR1: 3-ketoacyl-ACP-reductase (FabG) | 3-ketoglutaryl-ACP methyl ester + proton + Nicotinamide adenine dinucleotide phosphate - reduced -> 3-hydroxyglutaryl-ACP methyl ester + Nicotinamide adenine dinucleotide phosphate | cytosol | - | - | -
3HACPR1: 3-hydroxyacyl-ACP-dehydratase (FabZ) | 3-hydroxyglutaryl-ACP methyl ester -> Enoylglutaryl-ACP methyl ester + Water | cytosol | - | - | -
EACPR1: Enoyl-ACP-reductase (FabI) | Enoylglutaryl-ACP methyl ester + proton + Nicotinamide adenine dinucleotide phosphate - reduced -> Glutaryl-ACP methyl ester + Nicotinamide adenine dinucleotide phosphate | cytosol | - | - | -
GACPCD: Glutaryl-ACP condensation catalyzed by FabB or FabF | Glutaryl-ACP methyl ester + proton + Malonyl-[acyl-carrier protein] -> 3-ketopimeloyl-ACP methyl ester + acyl carrier protein + Carbon dioxide | cytosol | - | - | -
3OAACPR2: 3-ketoacyl-ACP-reductase (FabG) | 3-ketopimeloyl-ACP methyl ester + proton + Nicotinamide adenine dinucleotide phosphate - reduced -> 3-hydroxypimeloyl-ACP methyl ester + Nicotinamide adenine dinucleotide phosphate | cytosol | - | - | -
3HACPR2: 3-hydroxyacyl-ACP-dehydratase (FabZ) | 3-hydroxypimeloyl-ACP methyl ester -> Enoylpimeloyl-ACP methyl ester + Water | cytosol | - | - | -
EACPR2: Enoyl-ACP-reductase (FabI) | Enoylpimeloyl-ACP methyl ester + proton + Nicotinamide adenine dinucleotide phosphate - reduced -> Nicotinamide adenine dinucleotide phosphate + Pimeloyl-ACP methyl ester | cytosol | - | - | -
PMACPME: Cleavage of ester from pimeloyl-ACP methyl ester (BioH) | Water + Pimeloyl-ACP methyl ester -> proton + methanol + Pimeloyl-ACP | cytosol | 3.1.1.85 | 1217664.3.782_4.peg | -